Organism: Phialocephala subalpina. Proteins placed by automatic annotation (unreviewed entries).

Sub-pathway: (4-hydroxyphenyl)pyruvate from prephenate (NADP(+) route)
Step 1 of 1: prephenate dehydrogenase (NADP(+)) (EC 1.3.1.13). Genes: PAC_09927 (A0A1L7X4U1)
  prephenate + NADP(+) = 3-(4-hydroxyphenyl)pyruvate + CO2 + NADPH [RHEA:21640]

Pathway: L-tyrosine biosynthesis (amino-acid biosynthesis) in Phialocephala subalpina.
